One subsystem of EMBL GEMs Azoarcus toluclasticus ATCC 700605 MF63, a genome-scale metabolic model of Azoarcus toluclasticus ATCC 700605 MF63: 9 reactions and 5 genes.
The model file names no subsystems; reactions are grouped by the subsystem or pathway that their identifiers have in BiGG, VMH, KEGG or MetaCyc, so a group may be only a fragment of its pathway.

- L-Arginine + H2O -> Urea + L Ornithine in the cytosol. Arginase (EC 3.5.3.1), encoded by WP_018990419.1.
- 2-Oxoglutarate + L Ornithine -> L-Glutamate + L-Glutamate 5-semialdehyde in the cytosol. Ornithine transaminase (EC 2.6.1.13), encoded by WP_018992548.1.
- L-Glutamate + 3-(Imidazol-4-yl)-2-oxopropyl phosphate -> 2-Oxoglutarate + H+ + L-Histidinol phosphate in the cytosol. Histidinol phosphate transaminase (EC 2.6.1.9), encoded by WP_018988516.1.
- (R)-2,3-Dihydroxy-3-methylpentanoate -> H2O + R 2 Oxo 3 methylpentanoate in the cytosol. Dihydroxy acid dehydratase  2 3 dihydroxy 3 methylpentanoate, no gene assigned.
- H2O + L-Isoleucine + NAD+ <-> H+ + NADH + Ammonium + R 2 Oxo 3 methylpentanoate in the cytosol. Isoleucine dehydrogenase (EC 1.4.1.20, 1.4.1.9), encoded by WP_018988129.1.
- CoA + NAD+ + S Methylmalonate semialdehyde -> CO2 + NADH + Propanoyl-CoA in the cytosol. Methylmalonate semialdehyde dehydrogenase  acylating, no gene assigned.
- O-Succinyl-L-homoserine + Methanethiol -> H+ + L-Methionine + Succinate in the cytosol. O succinylhomoserine lyase  methanethiol (EC 4.2.99.9), no gene assigned.
- Hydrogen peroxide + L-Methionine -> H2O + L methionine R oxide in the cytosol. L methionine R oxide  H2O2, encoded by WP_018990025.1.
- Reduced thioredoxin + L methionine R oxide -> H2O + L-Methionine + Oxidized thioredoxin in the cytosol. L methionine R oxide reductase  trdrd, encoded by WP_018990025.1.

Genes: WP_018990419.1, WP_018988516.1, WP_018988129.1, WP_018990025.1, WP_018992548.1

Subsystem: Amino acids and related molecules